A KEGG organism pathway
Organism: Chryseobacterium gleum (Prokaryotes > Bacteria > Bacteroidota > Chryseobacterium)
The steps and any description are KEGG's general ones. This genome's genes are matched to them by orthology.

Interactions and regulation (reference wiring, genes placed by orthology):
Key: -> activation, -| inhibition, => induced expression, =| repressed expression, --- binding, -+- dissociation, ..> indirect effect, -/- lost interaction, ... state change.
Lipopolysaccharide is linked to the complex of tagH + NCTC11432_03679 [wzm] (relation type not given)
Molybdate is linked to the complex of cysA_1 + modB + modA (relation type not given)
Lipoprotein is linked to the complex of lolD + lolE/NCTC11432_04085 [lolC_E_F] (relation type not given)
Lipopolysaccharide is linked to the complex of lptB_1/lptB_2 + NCTC11432_03585 [lptG] + NCTC11432_00450 [lptF] (relation type not given)
Betaine/Choline/L-Proline is linked to the complex of proV + proW + opuAC (relation type not given)
Betaine/Choline/L-Proline is linked to the complex of cysA_2 + yehW (relation type not given)
D-Methionine is linked to the complex of metN_1 + metI + metQ (relation type not given)
Phospholipid is linked to the complex of metN2/NCTC11432_01327 [mlaF] + mlaE_1/mlaE_2 + NCTC11432_01328 [mlaD]/NCTC11432_03057 [mlaD] (relation type not given)

Genes:
modA (NCTC11432_01247): Molybdate-binding periplasmic protein precursor [K02020]
modB (NCTC11432_01246): Molybdenum transport system permease protein modB [K02018]
cysA_1 (NCTC11432_01245): Sulfate/thiosulfate import ATP-binding protein CysA [K02017; EC 7.3.2.5]
opuAC (NCTC11432_04455): Glycine betaine-binding protein precursor [K02002]
proW (NCTC11432_04456): Glycine betaine/L-proline transport system permease protein proW [K02001]
proV (NCTC11432_04457): Glycine betaine/L-proline transport ATP-binding protein ProV [K02000; EC 7.6.2.9]
yehW (NCTC11432_01870): Putative osmoprotectant uptake system permease protein yehW [K05845, K05846]
cysA_2 (NCTC11432_01869): Sulfate/thiosulfate import ATP-binding protein CysA [K05847; EC 7.6.2.9]
NCTC11432_01328: virulence factor Mce family protein [K02067]
NCTC11432_03057: virulence factor Mce family protein [K02067]
mlaE_1 (NCTC11432_01326): Probable phospholipid ABC transporter permease protein mlaE [K02066]
mlaE_2 (NCTC11432_03070): Probable phospholipid ABC transporter permease protein mlaE [K02066]
NCTC11432_01327: Uncharacterized ABC transporter ATP-binding protein HI_1087 [K02065]
metN2 (NCTC11432_03071): Methionine import ATP-binding protein MetN 2 [K02065]
metQ (NCTC11432_01820): D-methionine-binding lipoprotein metQ precursor [K02073]
metI (NCTC11432_01819): D-methionine transport system permease protein metI [K02072]
metN_1 (NCTC11432_01818): Methionine import ATP-binding protein MetN [K02071]
NCTC11432_03679: ABC-2 type transporter [K09690]
tagH (NCTC11432_03678): Teichoic acids export ATP-binding protein TagH [K09691; EC 7.5.2.14]
lolE (NCTC11432_02024): Lipoprotein-releasing system transmembrane protein lolE [K09808]
NCTC11432_04085: outer membrane-specific lipoprotein transporter subunit LolE [K09808]
lolD (NCTC11432_00377): Lipoprotein-releasing system ATP-binding protein LolD [K09810; EC 7.6.2.-]
NCTC11432_00450: lipopolysaccharide ABC transporter permease [K07091]
NCTC11432_03585: lipopolysaccharide ABC transporter permease [K11720]
lptB_1 (NCTC11432_01967): Lipopolysaccharide export system ATP-binding protein LptB [K06861; EC 7.5.2.5]
lptB_2 (NCTC11432_02278): Lipopolysaccharide export system ATP-binding protein LptB [K06861; EC 7.5.2.5]
ftsX (NCTC11432_05179): Cell division protein FtsX [K09811]
ftsE (NCTC11432_02845): Cell division ATP-binding protein FtsE [K09812]
msbA_2 (NCTC11432_03597): Lipid [K11085; EC 7.5.2.6]
yheI (NCTC11432_02815): Probable multidrug resistance ABC transporter ATP-binding/permease protein YheI [K18889]
msbA_1 (NCTC11432_02693): Lipid [K18890]

Name of this pathway: ABC transporters - Chryseobacterium gleum
KEGG pathway cgle02010
Class: Environmental Information Processing > Membrane transport

The ATP-binding cassette (ABC) transporters form one of the largest known protein families, and are widespread in bacteria, archaea, and eukaryotes. They couple ATP hydrolysis to active transport of a wide variety of substrates such as ions, sugars, lipids, sterols, peptides, proteins, and drugs. The structure of a prokaryotic ABC transporter usually consists of three components; typically two integral membrane proteins each having six transmembrane segments, two peripheral proteins that bind and hydrolyze ATP, and a periplasmic (or lipoprotein) substrate-binding protein. Many of the genes for the three components form operons as in fact observed in many bacterial and archaeal genomes. On the other hand, in a typical eukaryotic ABC transporter, the membrane spanning protein and the ATP-binding protein are fused, forming a multi-domain protein with the membrane-spanning domain (MSD) and the nucleotide-binding domain (NBD).
